Glycine, serine and threonine metabolism in Borreliella bissettiae DN127
Subsystem of KBase model GCF_000222305.1, a genome-scale metabolic model of Borreliella bissettiae DN127. It holds 8 reactions and 1 gene.
The model file names no subsystems; reactions are grouped by the subsystem or pathway that their identifiers have in BiGG, VMH, KEGG or MetaCyc, so a group may be only a fragment of its pathway.

reaction | equation | compartment | EC | gene rule | PMID
5,10-Methylenetetrahydrofolate:glycine hydroxymethyltransferase | H2O + Glycine + 5-10-Methylenetetrahydrofolate ⇌ L-Serine + Tetrahydrofolate | cytosol | 2.1.2.1 | BBIDN127_RS02975 | -
L-serine hydro-lyase [adding 1-C-(indol-3-yl)glycerol 3-phosphate; L-tryptophan and glyceraldehyde-3-phosphate-forming] | L-Serine + Indoleglycerol phosphate → H2O + L-Tryptophan + Glyceraldehyde3-phosphate | cytosol | 4.2.1.20 | - | -
ATP:(R)-glycerate 3-phosphotransferase | ADP + H+ + 3-Phosphoglycerate → ATP + Glycerate | cytosol | 2.7.1.31 | - | -
L-threonine ammonia-lyase (2-oxobutanoate-forming) | L-Threonine → NH3 + 2-Oxobutyrate | cytosol | 4.3.1.19 | - | -
Succinyl-CoA:glycine C-succinyl-transferase(decarboxylating) | Glycine + H+ + Succinyl-CoA → CoA + CO2 + 5-Aminolevulinate | cytosol | 2.3.1.37 | - | -
L-serine ammonia-lyase | NH3 + Pyruvate → L-Serine | cytosol | 4.2.1.13, 4.3.1.17, 4.3.1.19 | - | -
ATP:L-aspartate 4-phosphotransferase | ATP + L-Aspartate → ADP + 4-Phospho-L-aspartate | cytosol | 2.7.2.4 | - | -
L-Aspartate-4-semialdehyde:NADP+ oxidoreductase (phosphorylating) | NADPH + H+ + 4-Phospho-L-aspartate → NADP + Phosphate + L-Aspartate4-semialdehyde | cytosol | 1.2.1.11 | - | -